S-adenosyl-L-methionine biosynthesis in Natrinema zhouii

Class: Amino-acid biosynthesis. Proteins placed by automatic annotation (unreviewed entries).

Sub-pathway: S-adenosyl-L-methionine from L-methionine
Step 1 of 1: methionine adenosyltransferase (EC 2.5.1.6). Genes: mat (HYG81_14170, A0A7D6CNZ0)
  L-methionine + ATP + H2O = S-adenosyl-L-methionine + phosphate + diphosphate [RHEA:21080]
